EMBL GEMs Thiocystis violascens DSM 198: Membrane Lipid Metabolism
Organism: Thiocystis violascens DSM 198
41 reactions and 16 genes.
The model file names no subsystems; reactions are grouped by the subsystem or pathway that their identifiers have in BiGG, VMH, KEGG or MetaCyc, so a group may be only a fragment of its pathway.

- Butanoyl-CoA + Flavin adenine dinucleotide oxidized <-> Crotonoyl-CoA + Flavin adenine dinucleotide reduced in the cytosol. Acyl-CoA dehydrogenase (butanoyl-CoA) (EC 1.3.99.3), encoded by WP_014777187.1.
- Flavin adenine dinucleotide oxidized + Hexanoyl-CoA (n-C6:0CoA) <-> Flavin adenine dinucleotide reduced + Trans-Hex-2-enoyl-CoA in the cytosol. Acyl-CoA dehydrogenase (hexanoyl-CoA) (EC 1.3.99.3), encoded by WP_014777187.1.
- (S)-3-Hydroxyhexanoyl-CoA <-> H2O + Trans-Hex-2-enoyl-CoA in the cytosol. 3-hydroxyacyl-CoA dehydratase (3-hydroxyhexanoyl-CoA) (EC 4.2.1.74), no gene assigned.
- Flavin adenine dinucleotide oxidized + Octanoyl-CoA (n-C8:0CoA) <-> Flavin adenine dinucleotide reduced + Trans-Oct-2-enoyl-CoA in the cytosol. Acyl-CoA dehydrogenase (octanoyl-CoA) (EC 1.3.99.3), encoded by WP_014777187.1.
- (S)-3-Hydroxyoctanoyl-CoA <-> H2O + Trans-Oct-2-enoyl-CoA in the cytosol. 3-hydroxyacyl-CoA dehydratase (3-hydroxyoctanoyl-CoA) (EC 4.2.1.74), no gene assigned.
- Decanoyl-CoA (n-C10:0CoA) + Flavin adenine dinucleotide oxidized <-> Trans-Dec-2-enoyl-CoA + Flavin adenine dinucleotide reduced in the cytosol. Acyl-CoA dehydrogenase (decanoyl-CoA) (EC 1.3.99.3), encoded by WP_014777187.1.
- (S)-3-Hydroxydecanoyl-CoA <-> Trans-Dec-2-enoyl-CoA + H2O in the cytosol. 3-hydroxyacyl-CoA dehydratase (3-hydroxydecanoyl-CoA) (EC 4.2.1.74), no gene assigned.
- Dodecanoyl-CoA (n-C12:0CoA) + Flavin adenine dinucleotide oxidized -> Trans-Dodec-2-enoyl-CoA + Flavin adenine dinucleotide reduced in the cytosol. Acyl-CoA dehydrogenase (dodecanoyl-CoA) (EC 1.3.99.3), encoded by WP_014777187.1.
- (S)-3-Hydroxydodecanoyl-CoA <-> Trans-Dodec-2-enoyl-CoA + H2O in the cytosol. 3-hydroxyacyl-CoA dehydratase (3-hydroxydodecanoyl-CoA) (EC 4.2.1.74), no gene assigned.
- Flavin adenine dinucleotide oxidized + Tetradecanoyl-CoA (n-C14:0CoA) <-> Flavin adenine dinucleotide reduced + Trans-Tetradec-2-enoyl-CoA in the cytosol. Acyl-CoA dehydrogenase (tetradecanoyl-CoA) (EC 1.3.99.3), encoded by WP_014777187.1.
- Tetradecenoyl-CoA (n-C14:1CoA) <-> Trans-Tetradec-2-enoyl-CoA in the cytosol. 3-cis-2-trans-enoyl-CoA isomerase (EC 5.3.3.8), encoded by WP_014777729.1.
- (S)-3-Hydroxytetradecanoyl-CoA <-> H2O + Trans-Tetradec-2-enoyl-CoA in the cytosol. 3-hydroxyacyl-CoA dehydratase (3-hydroxytetradecanoyl-CoA) (EC 4.2.1.74), no gene assigned.
- Flavin adenine dinucleotide oxidized + Stearoyl-CoA (n-C18:0CoA) <-> Flavin adenine dinucleotide reduced + Trans-Octadec-2-enoyl-CoA in the cytosol. Acyl-CoA dehydrogenase (octadecanoyl-CoA), encoded by WP_014777187.1.
- Octadecenoyl-CoA (n-C18:1CoA) <-> Trans-Octadec-2-enoyl-CoA in the cytosol. 3-cis-2-trans-enoyl-CoA isomerase (EC 5.3.3.8), encoded by WP_014777729.1.
- (S)-3-Hydroxyoctadecanoyl-CoA <-> H2O + Trans-Octadec-2-enoyl-CoA in the cytosol. 3-hydroxyacyl-CoA dehydratase (3-hydroxyoctadecanoyl-CoA) (EC 4.2.1.134), no gene assigned.
- Hexadecenoyl-CoA (n-C16:1CoA) <-> Trans-Hexadec-2-enoyl-CoA in the cytosol. 3-cis-2-trans-enoyl-CoA isomerase (EC 5.3.3.8), encoded by WP_014777729.1.
- Flavin adenine dinucleotide oxidized + Palmitoyl-CoA (n-C16:0CoA) <-> Flavin adenine dinucleotide reduced + Trans-Hexadec-2-enoyl-CoA in the cytosol. Acyl-CoA dehydrogenase (hexadecanoyl-CoA) (EC 1.3.99.3), encoded by WP_014777187.1.
- (S)-3-Hydroxyhexadecanoyl-CoA <-> H2O + Trans-Hexadec-2-enoyl-CoA in the cytosol. 3-hydroxyacyl-CoA dehydratase (3-hydroxyhexadecanoyl-CoA) (EC 4.2.1.74), no gene assigned.
- (S)-3-Hydroxyhexanoyl-CoA + Nicotinamide adenine dinucleotide -> 3-Oxohexanoyl-CoA + H+ + Nicotinamide adenine dinucleotide - reduced in the cytosol. 3-hydroxyacyl-CoA dehydrogenase (3-oxohexanoyl-CoA) (EC 1.1.1.35), encoded by WP_014777729.1.
- (S)-3-Hydroxyoctanoyl-CoA + Nicotinamide adenine dinucleotide -> 3-Oxooctanoyl-CoA + H+ + Nicotinamide adenine dinucleotide - reduced in the cytosol. 3-hydroxyacyl-CoA dehydrogenase (3-oxooctanoyl-CoA) (EC 1.1.1.35), encoded by WP_014777729.1.
- Acetyl-CoA + Hexanoyl-CoA (n-C6:0CoA) <-> 3-Oxooctanoyl-CoA + Coenzyme A in the cytosol. Acetyl-CoA C-acyltransferase (hexanoyl-CoA) (r) (EC 2.3.1.9), no gene assigned.
- (S)-3-Hydroxydecanoyl-CoA + Nicotinamide adenine dinucleotide -> 3-Oxodecanoyl-CoA + H+ + Nicotinamide adenine dinucleotide - reduced in the cytosol. 3-hydroxyacyl-CoA dehydrogenase (3-oxodecanoyl-CoA) (EC 1.1.1.35), encoded by WP_014777729.1.
- (S)-3-Hydroxydodecanoyl-CoA + Nicotinamide adenine dinucleotide -> 3-Oxododecanoyl-CoA + H+ + Nicotinamide adenine dinucleotide - reduced in the cytosol. 3-hydroxyacyl-CoA dehydrogenase (3-oxododecanoyl-CoA) (EC 1.1.1.35), encoded by WP_014777729.1.
- (S)-3-Hydroxytetradecanoyl-CoA + Nicotinamide adenine dinucleotide -> 3-Oxotetradecanoyl-CoA + H+ + Nicotinamide adenine dinucleotide - reduced in the cytosol. 3-hydroxyacyl-CoA dehydrogenase (3-oxotetradecanoyl-CoA) (EC 1.1.1.35), encoded by WP_014777729.1.
- (S)-3-Hydroxyhexadecanoyl-CoA + Nicotinamide adenine dinucleotide -> 3-Oxohexadecanoyl-CoA + H+ + Nicotinamide adenine dinucleotide - reduced in the cytosol. 3-hydroxyacyl-CoA dehydrogenase (3-oxohexadecanoyl-CoA) (EC 1.1.1.35), encoded by WP_014777729.1.
- Acetyl-CoA + Tetradecanoyl-CoA (n-C14:0CoA) <-> 3-Oxohexadecanoyl-CoA + Coenzyme A in the cytosol. Acetyl-CoA C-acyltransferase (tetradecanoyl-CoA) (r) (EC 2.3.1.9), no gene assigned.
- (S)-3-Hydroxyoctadecanoyl-CoA + Nicotinamide adenine dinucleotide -> 3-Oxooctadecanoyl-CoA + H+ + Nicotinamide adenine dinucleotide - reduced in the cytosol. 3-hydroxyacyl-CoA dehydrogenase (3-oxooctadecanoyl-CoA) (EC 1.1.1.35), encoded by WP_014777729.1.
- 3-Oxooctadecanoyl-CoA + Coenzyme A <-> Acetyl-CoA + Palmitoyl-CoA (n-C16:0CoA) in the cytosol. Acetyl-CoA acyltransferase (hexadecanoyl-CoA), (r), no gene assigned.
- 2 Acetyl-CoA <-> Acetoacetyl-CoA + Coenzyme A in the cytosol. Acetyl-CoA C-acetyltransferase (EC 2.3.1.9), encoded by WP_014779713.1.
- Acetoacetyl-CoA + H+ + Nicotinamide adenine dinucleotide - reduced <-> (S)-3-Hydroxybutanoyl-CoA + Nicotinamide adenine dinucleotide in the cytosol. 3-hydroxyacyl-CoA dehydrogenase (acetoacetyl-CoA) (EC 1.1.1.35), no gene assigned.
- (S)-3-Hydroxybutanoyl-CoA + Nicotinamide adenine dinucleotide -> Acetoacetyl-CoA + H+ + Nicotinamide adenine dinucleotide - reduced in the cytosol. 3-hydroxyacyl-CoA dehydrogenase (acetoacetyl-CoA) (EC 1.1.1.35), encoded by WP_014777729.1.
- Acetyl-CoA + ATP + Bicarbonate -> ADP + H+ + Malonyl-CoA + Phosphate in the cytosol. Acetyl-CoA carboxylase (EC 6.4.1.2), encoded by WP_014777617.1 and WP_041447278.1 and WP_041447292.1 and WP_041447324.1.
- Acyl carrier protein + Malonyl-CoA <-> Coenzyme A + Malonyl-[acyl-carrier protein] in the cytosol. Malonyl-CoA-ACP transacylase (EC 2.3.1.86), encoded by WP_014776618.1 or (WP_014776618.1 and WP_014776620.1).
- Acetoacetyl-ACP + 14 H+ + 4 Malonyl-[acyl-carrier protein] + 10 Nicotinamide adenine dinucleotide phosphate - reduced -> 4 Acyl carrier protein + 4 CO2 + Dodecanoyl-ACP (n-C12:0ACP) + 5 H2O + 10 Nicotinamide adenine dinucleotide phosphate in the cytosol. Fatty acid biosynthesis (n-C12:0), encoded by (WP_014776619.1 and WP_014776621.1 and WP_014777425.1 and WP_014777524.1) or (WP_014776619.1 and WP_014776621.1 and WP_014777425.1 and WP_014779108.1).
- Acyl carrier protein + Acetyl-CoA <-> Acetyl-ACP + Coenzyme A in the cytosol. Acetyl-CoA ACP transacylase (EC 2.3.1.86), encoded by WP_014776617.1 or WP_014778650.1 or (WP_014776617.1 and WP_014776620.1).
- Acetyl-ACP + H+ + Malonyl-[acyl-carrier protein] -> Acyl carrier protein + Acetoacetyl-ACP + CO2 in the cytosol. Beta-ketoacyl-ACP synthase (EC 2.3.1.86), encoded by WP_014776621.1 or WP_014778650.1.
- Acetoacetyl-ACP + 17 H+ + 5 Malonyl-[acyl-carrier protein] + 12 Nicotinamide adenine dinucleotide phosphate - reduced -> 5 Acyl carrier protein + 5 CO2 + 6 H2O + Myristoyl-ACP (n-C14:0ACP) + 12 Nicotinamide adenine dinucleotide phosphate in the cytosol. Fatty acid biosynthesis (n-C14:0), encoded by (WP_014776619.1 and WP_014776621.1 and WP_014777425.1 and WP_014777524.1) or (WP_014776619.1 and WP_014776621.1 and WP_014777425.1 and WP_014779108.1).
- Acetoacetyl-ACP + 20 H+ + 6 Malonyl-[acyl-carrier protein] + 14 Nicotinamide adenine dinucleotide phosphate - reduced -> 6 Acyl carrier protein + 6 CO2 + 7 H2O + 14 Nicotinamide adenine dinucleotide phosphate + Palmitoyl-ACP (n-C16:0ACP) in the cytosol. Fatty acid biosynthesis (n-C16:0), encoded by (WP_014776619.1 and WP_014776621.1 and WP_014777425.1 and WP_014777524.1) or (WP_014776619.1 and WP_014776621.1 and WP_014777425.1 and WP_014779108.1).
- Dodecanoyl-ACP (n-C12:0ACP) + 2 H+ + Malonyl-[acyl-carrier protein] + Nicotinamide adenine dinucleotide phosphate - reduced -> (R)-3-Hydroxytetradecanoyl-[acyl-carrier protein] + Acyl carrier protein + CO2 + Nicotinamide adenine dinucleotide phosphate in the cytosol. 3-hydroxy-myristoyl-ACP synthesis, encoded by WP_014776619.1 and WP_014776621.1.
- Acetyl-CoA + H+ + Malonyl-[acyl-carrier protein] -> Acetoacetyl-ACP + CO2 + Coenzyme A in the cytosol. Beta-ketoacyl-ACP synthase (2) (EC 2.3.1.180), encoded by WP_014776617.1 or WP_014778650.1.
- H+ + Malonyl-[acyl-carrier protein] -> Acetyl-ACP + CO2 in the cytosol. Malonyl-ACP decarboxylase (EC 4.1.1.87), encoded by WP_014778650.1.